# Bordetella bronchialis TCAF_181223

Carbohydrate-active enzymes of this genome, by CAZy family (locus or protein name [GenBank protein]).
Taxonomy ID: 463025
Lineage: cellular organisms; Bacteria; Pseudomonadati; Pseudomonadota; Betaproteobacteria; Burkholderiales; Alcaligenaceae; Bordetella
Glycoside Hydrolases (GH) in 31 proteins; GlycosylTransferases (GT) in 47 proteins; Polysaccharide Lyases (PL) in 1 proteins; Carbohydrate Esterases (CE) in 2 proteins; Carbohydrate-Binding Modules (CBM) in 7 proteins

GH1 (1): ACL598_12000 [XTF07797.1]
GH3 (3): ACL598_07665 (NagZ) [XTF06988.1]; ACL598_07810 (BglX) [XTF07013.1]; ACL598_02970 [XTF06118.1]
GH13 (2): ACL598_14405 (TreS) [XTF03391.1]; ACL598_14430 (TreY) [XTF03396.1]
GH23 (3): ACL598_24795 [XTF08243.1]; ACL598_03925 [XTF06298.1]; ACL598_21285 [XTF04658.1]
GH23+CBM50+CBM50 (1): ACL598_22465 [XTF04881.1]
GH24 (2): ACL598_17480 [XTF03957.1]; ACL598_16745 [XTF03819.1]
GH31 (1): ACL598_20610 [XTF04538.1]
GH73 (1): ACL598_10410 (FlgJ) [XTF07494.1]
GH77 (1): ACL598_14425 (MalQ) [XTF03395.1]
GH102 (1): ACL598_24230 [XTF08238.1]
GH103 (2): ACL598_17355 (MltB) [XTF03934.1]; ACL598_09540 [XTF07328.1]
GH133 (1): ACL598_07775 [XTF07008.1]
GH186 (2): ACL598_24205 [XTF08236.1]; ACL598_19435 [XTF04320.1]
GHnc (4): ACL598_24775 [XTF05308.1]; ACL598_07780 [XTF07009.1]; ACL598_19055 [XTF04248.1]; ACL598_18280 [XTF04102.1]
GHnc+GH13 (1): ACL598_14400 [XTF03390.1]
GT1 (1): ACL598_14785 [XTF03464.1]
GT2 (12): ACL598_09070 [XTF07243.1]; ACL598_24210 (MdoH) [XTF05202.1]; ACL598_25120 [XTF05372.1]; ACL598_21355 [XTF04671.1]; ACL598_22255 [XTF04843.1]; ACL598_06775 [XTF06825.1]; ACL598_21330 [XTF04667.1]; ACL598_25145 [XTF05376.1]; ACL598_06760 [XTF06822.1]; ACL598_25085 [XTF05365.1]; ACL598_10010 [XTF07417.1]; ACL598_16085 [XTF03697.1]
GT4 (13): ACL598_20255 [XTF04473.1]; ACL598_19320 [XTF04300.1]; ACL598_16080 [XTF03696.1]; ACL598_24845 [XTF05321.1]; ACL598_19305 [XTF04297.1]; ACL598_12005 (GlF) [XTF07798.1]; ACL598_21340 [XTF04668.1]; ACL598_06750 [XTF06820.1]; ACL598_01085 [XTF05767.1]; ACL598_06765 [XTF06823.1]; ACL598_16095 [XTF03699.1]; ACL598_21305 [XTF04662.1]; ACL598_25115 [XTF05371.1]
GT5 (1): ACL598_14395 (GlgA) [XTF08145.1]
GT9 (4): ACL598_21320 [XTF04665.1]; ACL598_16060 [XTF03692.1]; ACL598_25045 (WaaC) (fragment) [XTF05358.1]; ACL598_21335 [XTF08206.1]
GT19 (1): ACL598_10705 (LpxB) [XTF07553.1]
GT20 (1): ACL598_07765 (OtsA) [XTF07006.1]
GT28 (1): ACL598_20745 (MurG) [XTF04563.1]
GT30 (2): ACL598_16360 (fragment) [XTF03748.1]; ACL598_25040 [XTF05357.1]
GT35 (1): ACL598_01920 [XTF08026.1]
GT51 (4): ACL598_25650 [XTF05472.1]; ACL598_23060 (MtgA) [XTF04989.1]; ACL598_15480 (PbpC) [XTF03590.1]; ACL598_08970 [XTF07225.1]
GT73 (1): ACL598_15945 [XTF03674.1]
GT104 (1): ACL598_06940 (EarP) [XTF08071.1]
GT119 (2): ACL598_20750 (FtsW) [XTF04564.1]; ACL598_23445 (RodA) [XTF05056.1]
GT121 (1): ACL598_01950 [XTF05927.1]
GTnc (1): ACL598_19285 [XTF04293.1]
PL1 (1): ACL598_20220 [XTF04467.1]
CE4 (1): ACL598_16075 [XTF03695.1]
CE11 (1): ACL598_20715 (LpxC) [XTF04559.1]
CBM48+GH13 (3): ACL598_14415 (GlgX) [XTF03393.1]; ACL598_05895 (GlgX) [XTF06660.1]; ACL598_14420 (TreZ) [XTF03394.1]
CBM50 (2): ACL598_07740 [XTF08085.1]; ACL598_14250 [XTF03361.1]
CBMnc+GH13 (1): ACL598_14410 (GlgB) [XTF03392.1]